Heme O biosynthesis in Candidatus Accumulibacter adjunctus

Class: Porphyrin-containing compound metabolism. Proteins placed by automatic annotation (unreviewed entries).

Sub-pathway: heme O from protoheme
Step 1 of 1: heme o synthase (EC 2.5.1.141). Genes: ctaB_2 (AW08_03278, A0A011M6V1), ctaB_1 (AW08_03152, A0A011MSG9)
  heme b + (2E,6E)-farnesyl diphosphate + H2O = Fe(II)-heme o + diphosphate [RHEA:28070]
